MapMan bin: Protein translocation > peroxisome > importomer translocation system > cargo-receptor system
Species: Cenchrus purpureus
Database: MapMan bin assignment (PLAZA 5.0)
Identifier: 23.4.1.1
Parent bin: Protein translocation > peroxisome > importomer translocation system
Child terms with annotated genes: Protein translocation > peroxisome > importomer translocation system > cargo-receptor system > component Pex5 (2); Protein translocation > peroxisome > importomer translocation system > cargo-receptor system > component Pex7 (2)

Protein translocation > peroxisome > importomer translocation system > cargo-receptor system > component Pex5 (2):
GWHGAORA036806, GWHGAORA011871

Protein translocation > peroxisome > importomer translocation system > cargo-receptor system > component Pex7 (2):
GWHGAORA016030, GWHGAORA059014
